MapMan bin: Multi-process regulation > calcium-dependent signalling > calcium sensor (CML)
Species: Micromonas commoda
Database: MapMan bin assignment (PLAZA 5.0)
Identifier: 27.7.2
Parent bin: Multi-process regulation > calcium-dependent signalling

Genes assigned to this bin (7):
MCO09G221, MCO15G260, MCO14G452, MCO09G601, MCO01G174, MCO11G405, MCO13G529
